Organism: Homo sapiens

Components:
GLI3 (Transcription activator GLI3, UniProt P10071)
CELA1 (Chymotrypsin-like elastase family member 1, UniProt Q9UNI1)

hu.MAP: huMAP3_13469.1
Evidence: machine learning method evidence used in automatic assertion (ECO:0008004)

Complex: Predicted complex CELA1-GLI3
Complex Portal accession: CPX-10950